Organism: Allium sativum
Source: MapMan bin assignment (PLAZA 5.0)

Genes assigned to this bin (2):
- Asa7G05736
- Asa1G04801

MapMan bin: RNA biosynthesis > RNA polymerase II-dependent transcription > transcription elongation > SPT4-SPT5 transcription elongation complex > component SPT4
Identifier: 15.3.5.3.1
Parent bin: RNA biosynthesis > RNA polymerase II-dependent transcription > transcription elongation > SPT4-SPT5 transcription elongation complex
